FAD biosynthesis in Neolewinella litorea

Class: Cofactor biosynthesis. Proteins placed by automatic annotation (unreviewed entries).

Sub-pathway: FAD from FMN
Step 1 of 1: FAD synthase (EC 2.7.7.2); riboflavin kinase (EC 2.7.1.26). Genes: E4021_01670 (A0A4S4NNB3)
  FMN + ATP + H(+) = FAD + diphosphate [RHEA:17237]
  riboflavin + ATP = FMN + ADP + H(+) [RHEA:14357]
